Organism: Lactuca sativa

Inferred computationally, by protein orthology, from the curated rice pathway; names of forms and residue numbers follow that pathway's proteins.

Steps (the source gives no order; links and order are inferred where one step's product is used by another), forming a cycle whose starting point here is arbitrary:

Reaction 1: peptidyl-prolyl cis/trans isomerization of OsIAA11
Equation: Homologues of OsIAA11 -> Homologues of OsIAA11
Location: nucleoplasm
Catalysed by: CYP2:IAA11, peptidyl-prolyl cis-trans isomerase activity (EC 5.2.1.8)
Where:
  Homologues of OsIAA11 = any of gene-LSAT_5X66981, gene-LSAT_9X10001, gene-LSAT_3X125741
  CYP2:IAA11 = complex of gene-LSAT_3X45700, Homologues of OsIAA11
Followed by: step 4, step 2, step 3

Reaction 2: Interaction of CYP2 with IAA11
Equation: gene-LSAT_3X45700 + Homologues of OsIAA11 -> CYP2:IAA11
Location: nucleoplasm
Followed by: step 1

Reaction 3: Interaction of CYP2 with IAA13
Equation: gene-LSAT_3X45700 + Homologues of OsIAA11 -> CYP2:IAA11
Location: nucleoplasm
Followed by: step 1

Reaction 4: Interaction of cis-trans OsIAA11 conformer with the TIR1
Equation: IAA + Homologues of OsIAA11 + Homologues of TIR1 -> TIR1:IAA:cis-trans OsIAA11
Location: nucleoplasm
Where:
  IAA = indole-3-acetic acid
  Homologues of TIR1 = any of gene-LSAT_9X4820, gene-LSAT_5X188920, gene-LSAT_8X54220, gene-LSAT_0X45201
  TIR1:IAA:cis-trans OsIAA11 = complex of Homologues of TIR1, Homologues of OsIAA11, IAA
Followed by: step 5

Reaction 5: Ubiquitination and degradation of cis-trans OsIAA11 conformer
Inputs: TIR1:IAA:cis-trans OsIAA11
Location: nucleoplasm

Members (8): gene-LSAT_0X45201, gene-LSAT_3X125741, gene-LSAT_3X45700, gene-LSAT_5X188920, gene-LSAT_5X66981, gene-LSAT_8X54220, gene-LSAT_9X10001, gene-LSAT_9X4820

Pathway: Lateral root initiation
Plant Reactome R-LSA-9030557; GO: lateral root development (GO:0048527)

Part of: Lateral root development